Glutamine biosynthesis in Eleftheria terrae P9846-PB

Genome GCF_030419005.1 (Betaproteobacteria); 6 of 6 orthologous groups present.

- GdhA, Glutamate dehydrogenase (COG0334; EC 1.4.1.2;EC 1.4.1.4): N7L95_RS03080 (WP_301258348.1, 408 aa), N7L95_RS07880 (WP_301259271.1, 423 aa)
- GlnA, Glutamine synthetase (COG0174; EC 6.3.1.2): N7L95_RS01180 (WP_301257996.1, 455 aa), N7L95_RS25040 (WP_301260341.1, 472 aa)
- GltB1, Glutamate synthase domain 1 (COG0067; EC 1.4.1.13): N7L95_RS19290 (WP_301256874.1, 1582 aa)
- GltB2, Glutamate synthase domain 2 (COG0069; EC 1.4.1.13): N7L95_RS19290 (WP_301256874.1, 1582 aa)
- GltB3, Glutamate synthase domain 3 (COG0070; EC 1.4.1.13): N7L95_RS19290 (WP_301256874.1, 1582 aa)
- GltD, NADPH-dependent glutamate synthase small chain (COG0493; EC 1.4.1.13): N7L95_RS19295 (WP_301256875.1, 488 aa), N7L95_RS20960 (WP_301257186.1, 453 aa)
